Pathway: Vancomycin resistance - Methylovirgula ligni
KEGG pathway mlg01502
Organism: Methylovirgula ligni (Prokaryotes > Bacteria > Alphaproteobacteria > Methylovirgula)
Genes are placed on KEGG's reference pathway by orthology. The organism may not use every step.
Class: Human Diseases > Drug resistance: antimicrobial

Vancomycin (VCM) is a glycopeptide antibiotic agent that inhibits the synthesis of peptidolgycan in the production of bacterial cell walls. It is active in most Gram-positive bacteria and acts by binding to the D-Ala-D-Ala C-terminus of pentapeptide, thus blocking the addition of subunits to the peptidoglycan backbone. The resistance to VCM was first described among enterococci in the late 1980s in Europe. Subsequently, vancomycin-resistant enteococci (VRE) have been observed in many countries. The genes encoding resistance are carried on plasmids that can tranfer themselves from cell to cell and on tranponsons that can jump from plamids to the chromosome. Up to now, at least six resistance operon types are characterized, namely VanA, VanB, VanC, VanD, VanE and VanG. The VanA and VanB operons are detected on plasmids or in the chromosome, whereas the rest are found in the chromosome. In addition, Streptomyces, which is non-pathogenic, non-glycopeptide-producing actinomycete, also shows high-level resistance to VCM. In Streptomyces, novel genes (vanK and vanJ) are characterized with no counterparts found in the resistance clusters of pathogenic bacteria. The expression of vancomycin resistance pathway is induced by the VanS-VanR two component system, and D-Ala-D-Lac or D-Ala-D-Ser dipsipeptides are formed in place of D-Ala-D-Ala dipeptide. Thus, VCM cannot bind to pentadepsipeptide[D-Lac] or pentadepsipeptide[D-Ser]. The D-Ala-D-Lac variation shows high levels of resistance to VCM, especially in VanA type, wheras the D-Ala-D-Ser variation shows low levels of resistance. The modified pepidoglycan can interact with cross-linking enzymes (PBPs), thus cell wall is successfully formed.

[Genes]
- CWB41_10275: peptidase M15 [K08641; EC 3.4.13.22]
- CWB41_11165: D-alanine--D-alanine ligase [K01921; EC 6.3.2.4]
- CWB41_10645: UDP-N-acetylmuramoylalanyl-D-glutamyl-2,6-diaminopimelate--D-alanyl-D-alanine ligase [K01929; EC 6.3.2.10]
- CWB41_10650: phospho-N-acetylmuramoyl-pentapeptide-transferase [K01000; EC 2.7.8.13]
- murG (CWB41_10665): undecaprenyldiphospho-muramoylpentapeptide beta-N-acetylglucosaminyltransferase [K02563; EC 2.4.1.227]
